Organism: Leptospira hartskeerlii. Proteins placed by automatic annotation (unreviewed entries).

Other members. Genes: CH357_08350 (A0A2M9XD88)

Pathway: fatty acid beta-oxidation (lipid metabolism) in Leptospira hartskeerlii.
